16bestgem Scytosiphon promiscuus MALE: sucrose degradation III (sucrose invertase)
Organism: Scytosiphon promiscuus
3 reactions and 13 genes.

1. ATP:D-fructose 6-phosphotransferase
   β-D-fructofuranose + ATP → H+ + β-D-fructofuranose 6-phosphate + ADP  (cytosol)
   Genes: (S_promiscuus_M_contig5_14875_1) or (S_promiscuus_M_contig28_8276_1) or (S_promiscuus_M_contig13_2418_1 and S_promiscuus_M_contig13_2417_1) or (S_promiscuus_M_contig13_2417_1) or (S_promiscuus_M_contig2_4972_1) or (S_promiscuus_M_contig22_6559_1)

2. beta-D-Glucose 6-phosphate ketol-isomerase
   α-D-glucose 6-phosphate ⇌ β-D-fructofuranose 6-phosphate  (cytosol)
   Genes: (S_promiscuus_M_contig18_4293_1) or (S_promiscuus_M_contig46_13898_1) or (S_promiscuus_M_contig12_1845_1) or (S_promiscuus_M_contig21_6187_1) or (S_promiscuus_M_contig12_1845_1 and S_promiscuus_M_contig46_13898_1)

3. ATP:D-glucose 6-phosphotransferase
   D-glucopyranose + ATP → D-glucopyranose 6-phosphate + ADP + H+  (cytosol)
   Genes: (S_promiscuus_M_contig13_2356_1) or (S_promiscuus_M_contig8_17960_1) or (S_promiscuus_M_contig28_8276_1) or (S_promiscuus_M_contig45_13600_1) or (S_promiscuus_M_contig22_6559_1)

Genes: S_promiscuus_M_contig5_14875_1, S_promiscuus_M_contig28_8276_1, S_promiscuus_M_contig13_2418_1, S_promiscuus_M_contig13_2417_1, S_promiscuus_M_contig2_4972_1, S_promiscuus_M_contig22_6559_1, S_promiscuus_M_contig13_2356_1, S_promiscuus_M_contig8_17960_1, S_promiscuus_M_contig45_13600_1, S_promiscuus_M_contig18_4293_1, S_promiscuus_M_contig46_13898_1, S_promiscuus_M_contig12_1845_1, S_promiscuus_M_contig21_6187_1